Isopentenyl diphosphate biosynthesis via DXP pathway in Malikia granosa

Class: Isoprenoid biosynthesis. Proteins placed by automatic annotation (unreviewed entries).

Sub-pathway: isopentenyl diphosphate from 1-deoxy-D-xylulose 5-phosphate
Step 1 of 6: 1-deoxy-D-xylulose-5-phosphate reductoisomerase (EC 1.1.1.267). Genes: dxr (C6P64_13955, A0A2S9K2D9)
  2-C-methyl-D-erythritol 4-phosphate + NADP(+) = 1-deoxy-D-xylulose 5-phosphate + NADPH + H(+) [RHEA:13717]
Step 2 of 6: 2-C-methyl-D-erythritol 4-phosphate cytidylyltransferase (EC 2.7.7.60). Genes: ispD (C6P64_16830, A0A2S9K0L5)
  2-C-methyl-D-erythritol 4-phosphate + CTP + H(+) = 4-CDP-2-C-methyl-D-erythritol + diphosphate [RHEA:13429]
Step 3 of 6: 4-(cytidine 5'-diphospho)-2-C-methyl-D-erythritol kinase (EC 2.7.1.148). Genes: ispE (C6P64_12670, A0A2S9K2T8)
  4-CDP-2-C-methyl-D-erythritol + ATP = 4-CDP-2-C-methyl-D-erythritol 2-phosphate + ADP + H(+) [RHEA:18437]
Step 4 of 6: 2-C-methyl-D-erythritol 2,4-cyclodiphosphate synthase (EC 4.6.1.12). Genes: ispF (C6P64_16835, A0A2S9K0L2)
  4-CDP-2-C-methyl-D-erythritol 2-phosphate = 2-C-methyl-D-erythritol 2,4-cyclic diphosphate + CMP [RHEA:23864]
Step 5 of 6: (E)-4-hydroxy-3-methylbut-2-enyl-diphosphate synthase (flavodoxin) (EC 1.17.7.3). Genes: ispG (C6P64_14145, A0A2S9K204)
  (2E)-4-hydroxy-3-methylbut-2-enyl diphosphate + oxidized [flavodoxin] + H2O + 2 H(+) = 2-C-methyl-D-erythritol 2,4-cyclic diphosphate + reduced [flavodoxin] [RHEA:43604]
Step 6 of 6: 4-hydroxy-3-methylbut-2-enyl diphosphate reductase (EC 1.17.7.4). Genes: ispH (C6P64_15485, A0A2S9K1D1)
  dimethylallyl diphosphate + 2 oxidized [2Fe-2S]-[ferredoxin] + H2O = (2E)-4-hydroxy-3-methylbut-2-enyl diphosphate + 2 reduced [2Fe-2S]-[ferredoxin] + 2 H(+) [RHEA:24825]
  isopentenyl diphosphate + 2 oxidized [2Fe-2S]-[ferredoxin] + H2O = (2E)-4-hydroxy-3-methylbut-2-enyl diphosphate + 2 reduced [2Fe-2S]-[ferredoxin] + 2 H(+) [RHEA:24488]
